Hydrogen sulfide biosynthesis in Paenibacillus lutrae

Class: Sulfur metabolism. Proteins placed by automatic annotation (unreviewed entries).

Sub-pathway: sulfite from sulfate
Step 1 of 3: sulfate adenylyltransferase (EC 2.7.7.4). Genes: sat (EDM21_22330, A0A7X3FMA0)
  sulfate + ATP + H(+) = adenosine 5'-phosphosulfate + diphosphate [RHEA:18133]
Step 2 of 3: adenylyl-sulfate kinase (EC 2.7.1.25). Genes: cysC (EDM21_01460, A0A7X3FEM3)
  adenosine 5'-phosphosulfate + ATP = 3'-phosphoadenylyl sulfate + ADP + H(+) [RHEA:24152]
